A KEGG organism pathway
Organism: Clavibacter phaseoli (Prokaryotes > Bacteria > Actinomycetota > Clavibacter)
Projected from a reference pathway through KEGG orthologs, so not all of it need apply to this organism.

[Reaction sequence 1]
(1) Pyruvate + Thiamin diphosphate => 2-(alpha-Hydroxyethyl)thiamine diphosphate. Pyruvate + Thiamin diphosphate <=> 2-(alpha-Hydroxyethyl)thiamine diphosphate + CO2 (R00014, EC 1.2.4.1). Catalysed by pyruvate dehydrogenase E1 component: aceE (FGI33_05055).
(2) 2-(alpha-Hydroxyethyl)thiamine diphosphate + Enzyme N6-(lipoyl)lysine <=> [Dihydrolipoyllysine-residue acetyltransferase] S-acetyldihydrolipoyllysine + Thiamin diphosphate (R03270, EC 1.2.4.1). Catalysed by pyruvate dehydrogenase E1 component: aceE.
(3) [Dihydrolipoyllysine-residue acetyltransferase] S-acetyldihydrolipoyllysine => Acetyl-CoA + Enzyme N6-(dihydrolipoyl)lysine. Acetyl-CoA + Enzyme N6-(dihydrolipoyl)lysine <=> CoA + [Dihydrolipoyllysine-residue acetyltransferase] S-acetyldihydrolipoyllysine (R02569, EC 2.3.1.12). Catalysed by pyruvate dehydrogenase E2 component (dihydrolipoyllysine-residue acetyltransferase): sucB (FGI33_04945).
Alternative to steps 1-3: Pyruvate => Acetyl-CoA. Pyruvate + CoA + NAD+ <=> Acetyl-CoA + CO2 + NADH + H+ (R00209, EC 1.2.1.104). Catalysed by pyruvate dehydrogenase E1 component: aceE; dihydrolipoyl dehydrogenase: lpdA (FGI33_04940); pyruvate dehydrogenase E2 component (dihydrolipoyllysine-residue acetyltransferase): sucB.
(4) Enzyme N6-(dihydrolipoyl)lysine <=> Enzyme N6-(lipoyl)lysine. Enzyme N6-(dihydrolipoyl)lysine + NAD+ <=> Enzyme N6-(lipoyl)lysine + NADH + H+ (R07618, EC 1.8.1.4). Catalysed by dihydrolipoyl dehydrogenase: lpdA.

[Reaction sequence 2]
(1) Octanoyl-[acp] => [Lipoyl-carrier protein E2]-N6-octanoyl-L-lysine. Octanoyl-[acp] + Lipoyl-carrier protein E2 <=> [Lipoyl-carrier protein E2]-N6-octanoyl-L-lysine + Acyl-carrier protein (R12427, EC 2.3.1.181). Catalysed by lipoyl(octanoyl) transferase: lipB (FGI33_07250).
(2) [Lipoyl-carrier protein E2]-N6-octanoyl-L-lysine => Enzyme N6-(dihydrolipoyl)lysine. [Lipoyl-carrier protein E2]-N6-octanoyl-L-lysine + [Fe-S] cluster scaffold protein carrying a [4Fe-4S]2+ cluster + 2 S-Adenosyl-L-methionine + 2 Reduced [2Fe-2S] ferredoxin + 8 H+ <=> Enzyme N6-(dihydrolipoyl)lysine + [Fe-S] cluster scaffold protein + 2 Hydrogen sulfide + 4 Fe2+ + 2 L-Methionine + 2 5'-Deoxyadenosine + 2 Oxidized [2Fe-2S] ferredoxin (R12423, EC 2.8.1.8). Catalysed by lipoyl synthase: lipA (FGI33_07255).
(3) From the substrate of step 1: Octanoyl-[acp] => [Glycine cleavage system H]-N6-octanoyl-L-lysine. Octanoyl-[acp] + Glycine cleavage system H <=> [Glycine cleavage system H]-N6-octanoyl-L-lysine + Acyl-carrier protein (R12428, EC 2.3.1.181). Catalysed by lipoyl(octanoyl) transferase: lipB.
(4) [Glycine cleavage system H]-N6-octanoyl-L-lysine => Dihydrolipoylprotein. [Glycine cleavage system H]-N6-octanoyl-L-lysine + [Fe-S] cluster scaffold protein carrying a [4Fe-4S]2+ cluster + 2 S-Adenosyl-L-methionine + 2 Reduced [2Fe-2S] ferredoxin + 8 H+ <=> Dihydrolipoylprotein + [Fe-S] cluster scaffold protein + 2 Hydrogen sulfide + 4 Fe2+ + 2 L-Methionine + 2 5'-Deoxyadenosine + 2 Oxidized [2Fe-2S] ferredoxin (R12424, EC 2.8.1.8). Catalysed by lipoyl synthase: lipA.

[Reaction sequence 3]
(1) Glycine + Lipoylprotein <=> [Protein]-S8-aminomethyldihydrolipoyllysine + CO2 (R03425, EC 1.4.4.2). Catalysed by glycine cleavage system P protein (glycine dehydrogenase): gcvP (FGI33_02155).
(2) [Protein]-S8-aminomethyldihydrolipoyllysine + Tetrahydrofolate <=> Dihydrolipoylprotein + 5,10-Methylenetetrahydrofolate + Ammonia (R04125, EC 2.1.2.10). Catalysed by glycine cleavage system T protein (aminomethyltransferase): gcvT (FGI33_02145).
(3) Dihydrolipoylprotein <=> Lipoylprotein. Dihydrolipoylprotein + NAD+ <=> Lipoylprotein + NADH + H+ (R03815, EC 1.8.1.4). Catalysed by dihydrolipoyl dehydrogenase: lpdA.
(4) From the substrate of step 2: Glycine + Tetrahydrofolate => Ammonia + 5,10-Methylenetetrahydrofolate. Glycine + Tetrahydrofolate + NAD+ <=> 5,10-Methylenetetrahydrofolate + Ammonia + CO2 + NADH + H+ (R01221, EC 1.4.1.27). Catalysed by glycine cleavage system P protein (glycine dehydrogenase): gcvP; dihydrolipoyl dehydrogenase: lpdA; glycine cleavage system T protein (aminomethyltransferase): gcvT; glycine cleavage system H protein: gcvH (FGI33_02150).

[Further reactions]
Links Enzyme N6-(dihydrolipoyl)lysine + 2-Methylpropanoyl-CoA and [Dihydrolipoyllysine-residue (2-methylpropanoyl)transferase] S-(2-methylpropanoyl)dihydrolipoyllysine. 2-Methylpropanoyl-CoA + Enzyme N6-(dihydrolipoyl)lysine <=> CoA + [Dihydrolipoyllysine-residue (2-methylpropanoyl)transferase] S-(2-methylpropanoyl)dihydrolipoyllysine (R02662, EC 2.3.1.168). Catalysed by 2-oxoisovalerate dehydrogenase E2 component (dihydrolipoyl transacylase): FGI33_13320.
Links Enzyme N6-(dihydrolipoyl)lysine + (S)-2-Methylbutanoyl-CoA and [Dihydrolipoyllysine-residue (2-methylpropanoyl)transferase] S-(2-methylbutanoyl)dihydrolipoyllysine. (S)-2-Methylbutanoyl-CoA + Enzyme N6-(dihydrolipoyl)lysine <=> CoA + [Dihydrolipoyllysine-residue (2-methylpropanoyl)transferase] S-(2-methylbutanoyl)dihydrolipoyllysine (R03174, EC 2.3.1.168). Catalysed by 2-oxoisovalerate dehydrogenase E2 component (dihydrolipoyl transacylase): FGI33_13320.
Links Enzyme N6-(dihydrolipoyl)lysine + 3-Methylbutanoyl-CoA and [Dihydrolipoyllysine-residue (2-methylpropanoyl)transferase] S-(3-methylbutanoyl)dihydrolipoyllysine. 3-Methylbutanoyl-CoA + Enzyme N6-(dihydrolipoyl)lysine <=> CoA + [Dihydrolipoyllysine-residue (2-methylpropanoyl)transferase] S-(3-methylbutanoyl)dihydrolipoyllysine (R04097, EC 2.3.1.168). Catalysed by 2-oxoisovalerate dehydrogenase E2 component (dihydrolipoyl transacylase): FGI33_13320.
2-Oxoglutarate + Thiamin diphosphate => 3-Carboxy-1-hydroxypropyl-ThPP. 2-Oxoglutarate + Thiamin diphosphate <=> 3-Carboxy-1-hydroxypropyl-ThPP + CO2 (R00621, EC 1.2.4.2). Catalysed by multifunctional 2-oxoglutarate metabolism enzyme: FGI33_06655.
3-Carboxy-1-hydroxypropyl-ThPP + Enzyme N6-(lipoyl)lysine <=> [Dihydrolipoyllysine-residue succinyltransferase] S-succinyldihydrolipoyllysine + Thiamin diphosphate (R03316, EC 1.2.4.2). Catalysed by multifunctional 2-oxoglutarate metabolism enzyme: FGI33_06655.
Links Thiamin diphosphate + 3-Methyl-2-oxobutanoic acid and 2-Methyl-1-hydroxypropyl-ThPP. 3-Methyl-2-oxobutanoic acid + Thiamin diphosphate <=> 2-Methyl-1-hydroxypropyl-ThPP + CO2 (R07599, EC 1.2.4.4). Catalysed by 2-oxoisovalerate dehydrogenase E1 component subunit alpha: FGI33_13310; 2-oxoisovalerate dehydrogenase E1 component subunit beta: FGI33_13315.
Links 2-Methyl-1-hydroxypropyl-ThPP + Enzyme N6-(lipoyl)lysine and Thiamin diphosphate + [Dihydrolipoyllysine-residue (2-methylpropanoyl)transferase] S-(2-methylpropanoyl)dihydrolipoyllysine. 2-Methyl-1-hydroxypropyl-ThPP + Enzyme N6-(lipoyl)lysine <=> [Dihydrolipoyllysine-residue (2-methylpropanoyl)transferase] S-(2-methylpropanoyl)dihydrolipoyllysine + Thiamin diphosphate (R07600, EC 1.2.4.4). Catalysed by 2-oxoisovalerate dehydrogenase E1 component subunit alpha: FGI33_13310; 2-oxoisovalerate dehydrogenase E1 component subunit beta: FGI33_13315.
Links Thiamin diphosphate + 4-Methyl-2-oxopentanoate and 3-Methyl-1-hydroxybutyl-ThPP. 4-Methyl-2-oxopentanoate + Thiamin diphosphate <=> 3-Methyl-1-hydroxybutyl-ThPP + CO2 (R07601, EC 1.2.4.4). Catalysed by 2-oxoisovalerate dehydrogenase E1 component subunit alpha: FGI33_13310; 2-oxoisovalerate dehydrogenase E1 component subunit beta: FGI33_13315.
Links 3-Methyl-1-hydroxybutyl-ThPP + Enzyme N6-(lipoyl)lysine and Thiamin diphosphate + [Dihydrolipoyllysine-residue (2-methylpropanoyl)transferase] S-(3-methylbutanoyl)dihydrolipoyllysine. 3-Methyl-1-hydroxybutyl-ThPP + Enzyme N6-(lipoyl)lysine <=> [Dihydrolipoyllysine-residue (2-methylpropanoyl)transferase] S-(3-methylbutanoyl)dihydrolipoyllysine + Thiamin diphosphate (R07602, EC 1.2.4.4). Catalysed by 2-oxoisovalerate dehydrogenase E1 component subunit alpha: FGI33_13310; 2-oxoisovalerate dehydrogenase E1 component subunit beta: FGI33_13315.
Links Thiamin diphosphate + (S)-3-Methyl-2-oxopentanoic acid and 2-Methyl-1-hydroxybutyl-ThPP. (S)-3-Methyl-2-oxopentanoic acid + Thiamin diphosphate <=> 2-Methyl-1-hydroxybutyl-ThPP + CO2 (R07603, EC 1.2.4.4). Catalysed by 2-oxoisovalerate dehydrogenase E1 component subunit alpha: FGI33_13310; 2-oxoisovalerate dehydrogenase E1 component subunit beta: FGI33_13315.
Links 2-Methyl-1-hydroxybutyl-ThPP + Enzyme N6-(lipoyl)lysine and Thiamin diphosphate + [Dihydrolipoyllysine-residue (2-methylpropanoyl)transferase] S-(2-methylbutanoyl)dihydrolipoyllysine. 2-Methyl-1-hydroxybutyl-ThPP + Enzyme N6-(lipoyl)lysine <=> [Dihydrolipoyllysine-residue (2-methylpropanoyl)transferase] S-(2-methylbutanoyl)dihydrolipoyllysine + Thiamin diphosphate (R07604, EC 1.2.4.4). Catalysed by 2-oxoisovalerate dehydrogenase E1 component subunit alpha: FGI33_13310; 2-oxoisovalerate dehydrogenase E1 component subunit beta: FGI33_13315.
[Dihydrolipoyllysine-residue succinyltransferase] S-succinyldihydrolipoyllysine => Succinyl-CoA + Enzyme N6-(dihydrolipoyl)lysine. Succinyl-CoA + Enzyme N6-(dihydrolipoyl)lysine <=> CoA + [Dihydrolipoyllysine-residue succinyltransferase] S-succinyldihydrolipoyllysine (R02570, EC 2.3.1.61). Catalysed by multifunctional 2-oxoglutarate metabolism enzyme: FGI33_06655.
(R)-Lipoate => Lipoyl-AMP. ATP + (R)-Lipoate <=> Diphosphate + Lipoyl-AMP (R07770, EC 6.3.1.20). Catalysed by lipoate---protein ligase: FGI33_10840.
Octanoic acid => [Lipoyl-carrier protein E2]-N6-octanoyl-L-lysine. ATP + Octanoic acid + Lipoyl-carrier protein E2 <=> [Lipoyl-carrier protein E2]-N6-octanoyl-L-lysine + AMP + Diphosphate (R12429, EC 6.3.1.20). Catalysed by lipoate---protein ligase: FGI33_10840.
(R)-Lipoate => Lipoylprotein. ATP + (R)-Lipoate + Glycine cleavage system H <=> Lipoylprotein + AMP + Diphosphate (R12433, EC 6.3.1.20). Catalysed by lipoate---protein ligase: FGI33_10840.
Dihydrolipoate => Dihydrolipoyl-AMP. ATP + Dihydrolipoate <=> Dihydrolipoyl-AMP + Diphosphate (R12434). Catalysed by lipoate---protein ligase: FGI33_10840.
(R)-Lipoate => Enzyme N6-(lipoyl)lysine. ATP + (R)-Lipoate + Lipoyl-carrier protein E2 <=> Enzyme N6-(lipoyl)lysine + AMP + Diphosphate (R12449, EC 6.3.1.20). Catalysed by lipoate---protein ligase: FGI33_10840.

This pathway is Lipoic acid metabolism - Clavibacter phaseoli.
KEGG pathway cpha00785
Class: Metabolism > Metabolism of cofactors and vitamins

[Modules complete in this genome]
Glycine cleavage system (M00621)
Pyruvate oxidation, pyruvate => acetyl-CoA (M00307)
Lipoic acid biosynthesis, plants and bacteria, octanoyl-ACP => dihydrolipoyl-E2/H (M00881)
